Purine metabolism in Paraburkholderia megapolitana LMG 23650
Subsystem of EMBL GEMs Paraburkholderia megapolitana LMG 23650, a genome-scale metabolic model of Paraburkholderia megapolitana LMG 23650. It holds 3 reactions and 2 genes.
The model file names no subsystems; reactions are grouped by the subsystem or pathway that their identifiers have in BiGG, VMH, KEGG or MetaCyc, so a group may be only a fragment of its pathway.

1. Deoxyadenosine kinase (DADNK), EC 2.7.1.76
   ATP + Deoxyadenosine -> ADP + DAMP + H+  (cytosol)
   Genes: WP_091010034.1

2. Deoxyguanosine kinase (DGNSK), EC 2.7.1.113, 2.7.1.145, 2.7.1.74
   ATP + Deoxyguanosine -> ADP + DGMP + H+  (cytosol)
   Genes: WP_091010034.1

3. Gnnuc (GNNUC), EC 3.2.2.8
   Guanosine + H2O -> Guanine + D-Ribose  (cytosol)
   Genes: WP_091010327.1